Organism: Streptomyces malaysiense. Proteins placed by automatic annotation (unreviewed entries).

Sub-pathway: carbamoyl phosphate from L-arginine
Step 1 of 2: arginine deiminase (EC 3.5.3.6). Genes: arcA (VT52_021580, A0A1J4PXI4), arcA (VT52_011775, A0A1J4Q352)
  L-arginine + H2O = L-citrulline + NH4(+) [RHEA:19597]

Pathway: L-arginine degradation via ADI pathway (amino-acid degradation) in Streptomyces malaysiense.
